Pathway: Cyanoamino acid metabolism - Staphylococcus cohnii
KEGG pathway scoh00460
Organism: Staphylococcus cohnii (Prokaryotes > Bacteria > Bacilli > Staphylococcus)
The steps and any description are KEGG's general ones. This genome's genes are matched to them by orthology.
Only part of this genome's gene assignments is listed here.
Class: Metabolism > Metabolism of other amino acids

Reactions
  Glycine <=> L-Serine. 5,10-Methylenetetrahydrofolate + Glycine + H2O <=> Tetrahydrofolate + L-Serine (R00945, EC 2.1.2.1). Catalysed by glycine hydroxymethyltransferase: BZ166_08340.
